D-alanine biosynthesis in Pseudomonas asplenii

Class: Amino-acid biosynthesis. Proteins placed by automatic annotation (unreviewed entries).

Sub-pathway: D-alanine from L-alanine
Step 1 of 1: alanine racemase (EC 5.1.1.1). Genes: PF66_03829 (A0A0M9GFM4), SAMN05216598_1663 (A0A1H1SDU3)
  L-alanine = D-alanine [RHEA:20249]
